C5-Branched dibasic acid metabolism - Candidatus Bodocaedibacter vickermanii
KEGG pathway pbal00660
Organism: Candidatus Bodocaedibacter vickermanii (Prokaryotes > Bacteria > Alphaproteobacteria > Bodocaedibacter)
Genes are placed on KEGG's reference pathway by orthology. The organism may not use every step.
Only part of this genome's gene assignments is listed here.
Class: Metabolism > Carbohydrate metabolism

Reactions:
- Itaconate <=> Itaconyl-CoA. ATP + Itaconate + CoA <=> ADP + Orthophosphate + Itaconyl-CoA (R02404, EC 6.2.1.5). Catalysed by succinyl-CoA synthetase alpha subunit: sucD (CPBP_00791); succinyl-CoA synthetase beta subunit: sucC (CPBP_00790).
